A KEGG organism pathway
Organism: Brochothrix thermosphacta (Prokaryotes > Bacteria > Bacilli > Brochothrix)
Derived from the reference map by orthology, which does not show that the pathway is active here.

[Reactions]
  Chloroacetic acid => Glycolate. Chloroacetic acid + H2O <=> Glycolate + Hydrochloric acid (R05287, EC 3.8.1.2). Catalysed by 2-haloacid dehalogenase: CNY62_03410.
  4-Chlorocatechol => 5-Chloro-2-hydroxymuconic semialdehyde. 4-Chlorocatechol + Oxygen <=> 5-Chloro-2-hydroxymuconic semialdehyde (R05406, EC 1.13.11.2). Catalysed by catechol 2,3-dioxygenase: CNY62_06770.

Name of this pathway: Chlorocyclohexane and chlorobenzene degradation - Brochothrix thermosphacta
KEGG pathway bths00361
Class: Metabolism > Xenobiotics biodegradation and metabolism
